Organism: Acer truncatum
Source: MapMan bin assignment (PLAZA 5.0)

Subgroup 1 (3):
Atru.BG.147.p, Atru.chr6.2115, Atru.chr9.2329

Subgroup 2 (2):
Atru.chr1.615, Atru.chr7.1841

MapMan bin: Protein modification > phosphorylation > TKL protein kinase superfamily > LRR-XIII protein kinase families
Identifier: 18.4.1.13
Parent bin: Protein modification > phosphorylation > TKL protein kinase superfamily
Child terms with annotated genes: Protein modification > phosphorylation > TKL protein kinase superfamily > LRR-XIII protein kinase families > protein kinase (LRR-XIIIa) (3); Protein modification > phosphorylation > TKL protein kinase superfamily > LRR-XIII protein kinase families > protein kinase (LRR-XIIIb) (2)
